L-phenylalanine biosynthesis in Pseudomonas leptonychotis

Class: Amino-acid biosynthesis. Proteins placed by automatic annotation (unreviewed entries).

Sub-pathway: phenylpyruvate from prephenate
Step 1 of 1: prephenate dehydratase (EC 4.2.1.51); chorismate mutase (EC 5.4.99.5). Genes: pheA (D8779_19310, A0A4T1ZUH7)
  prephenate + H(+) = 3-phenylpyruvate + CO2 + H2O [RHEA:21648]
  chorismate = prephenate [RHEA:13897]
